Amplification of signal from the kinetochores

Organism: Mus musculus
Source: Reactome R-MMU-141424

Inferred computationally, by protein orthology, from the curated human pathway; names of forms and residue numbers follow that pathway's proteins.

Part of: Mitotic Spindle Checkpoint
Contains the pathways:
- Amplification of signal from unattached kinetochores via a MAD2 inhibitory signal

Evidence (PubMed): 14593737

Genes (sub-pathways included) (92): Ahctf1, Aurkb, B9d2, Bub1, Bub1b, Bub3, Cdc20, Cdca8, Cenpa, Cenpc1, Cenpe, Cenpf, Cenph, Cenpi, Cenpk, Cenpl, Cenpm, Cenpn, Cenpo, Cenpp, Cenpq, Cenps, Cenpt, Cenpu, Ckap5, Clasp1, Clasp2, Clip1, Dsn1, Dync1h1, Dync1i1, Dync1i2, Dync1li1, Dync1li2, Dynll1, Dynll2, Ercc6l, Incenp, Itgb3bp, Kif18a, Kif2a, Kif2b, Kif2c, Kntc1, Mad1l1, Mad2l1, Mapre1, Mis12, Ndc80, Nde1, Ndel1, Nsl1, Nudc, Nuf2, Nup107, Nup133, Nup160, Nup37, Nup43, Nup85, Nup98, Pafah1b1, Plk1, Pmf1, Ppp1cc, Ppp2ca, Ppp2cb, Ppp2r1a, Ppp2r1b, Ppp2r5a, Ppp2r5b, Ppp2r5c, Ppp2r5d, Ppp2r5e, Ranbp2, Rangap1, Rcc2, Rps27, Sec13, Seh1l, Sgo1, Sgo2a, Ska1, Ska2, Spc24, Spc25, Spdl1, Taok1, Xpo1, Zw10, Zwilch, Zwint